Organism: Phenylobacterium soli. Proteins placed by automatic annotation (unreviewed entries).

Member: gamma-glutamyltransferase (EC 2.3.2.2); glutathione gamma-glutamate hydrolase (EC 3.4.19.13). Genes: ggt (DJ017_00025, A0A328AEC4)
  an N-terminal (5-L-glutamyl)-[peptide] + an alpha-amino acid = 5-L-glutamyl amino acid + an N-terminal L-alpha-aminoacyl-[peptide] [RHEA:23904]
  glutathione + H2O = L-cysteinylglycine + L-glutamate [RHEA:28807]
  an S-substituted glutathione + H2O = an S-substituted L-cysteinylglycine + L-glutamate [RHEA:59468]

Pathway: glutathione metabolism (sulfur metabolism) in Phenylobacterium soli.
